One subsystem of ecModel (Yeast-Species-GEMs, ec_Naumovozyma_castellii_GEM), a genome-scale metabolic model of Naumovozyma castellii: 214 reactions and 18 genes (part 1 of 2).

reaction | equation | compartment | EC | gene rule | PMID
phosphatidylinositol 4-kinase (1-16:0, 2-16:1), vacuolar membrane | 1-phosphatidyl-1D-myo-inositol (1-16:0, 2-16:1) + ATP → H+ + ADP + 1-phosphatidyl-1D-myo-inositol 4-phosphate (1-16:0, 2-16:1) | vacuolar membrane | 2.7.1.67 | LSB6 | -
phosphatidylinositol 4-kinase (1-16:1, 2-16:1), vacuolar membrane | ATP + 1-phosphatidyl-1D-myo-inositol (1-16:1, 2-16:1) → H+ + ADP + 1-phosphatidyl-1D-myo-inositol 4-phosphate (1-16:1, 2-16:1) | vacuolar membrane | 2.7.1.67 | LSB6 | -
phosphatidylinositol 4-kinase (1-18:0, 2-16:1), vacuolar membrane | ATP + 1-phosphatidyl-1D-myo-inositol (1-18:0, 2-16:1) → H+ + ADP + 1-phosphatidyl-1D-myo-inositol 4-phosphate (1-18:0, 2-16:1) | vacuolar membrane | 2.7.1.67 | LSB6 | -
phosphatidylinositol 4-kinase (1-18:1, 2-16:1), vacuolar membrane | ATP + 1-phosphatidyl-1D-myo-inositol (1-18:1, 2-16:1) → H+ + ADP + 1-phosphatidyl-1D-myo-inositol 4-phosphate (1-18:1, 2-16:1) | vacuolar membrane | 2.7.1.67 | LSB6 | -
phosphatidylinositol 4-kinase (1-16:0, 2-18:1), vacuolar membrane | ATP + 1-phosphatidyl-1D-myo-inositol (1-16:0, 2-18:1) → H+ + ADP + 1-phosphatidyl-1D-myo-inositol 4-phosphate (1-16:0, 2-18:1) | vacuolar membrane | 2.7.1.67 | LSB6 | -
phosphatidylinositol 4-kinase (1-16:1, 2-18:1), vacuolar membrane | ATP + 1-phosphatidyl-1D-myo-inositol (1-16:1, 2-18:1) → H+ + ADP + 1-phosphatidyl-1D-myo-inositol 4-phosphate (1-16:1, 2-18:1) | vacuolar membrane | 2.7.1.67 | LSB6 | -
phosphatidylinositol 4-kinase (1-18:0, 2-18:1), vacuolar membrane | ATP + 1-phosphatidyl-1D-myo-inositol (1-18:0, 2-18:1) → H+ + ADP + 1-phosphatidyl-1D-myo-inositol 4-phosphate (1-18:0, 2-18:1) | vacuolar membrane | 2.7.1.67 | LSB6 | -
phosphatidylinositol 4-kinase (1-18:1, 2-18:1), vacuolar membrane | ATP + 1-phosphatidyl-1D-myo-inositol (1-18:1, 2-18:1) → H+ + ADP + 1-phosphatidyl-1D-myo-inositol 4-phosphate (1-18:1, 2-18:1) | vacuolar membrane | 2.7.1.67 | LSB6 | -
phosphatidylinositol 4-kinase (1-16:0, 2-16:1), nucleus | ATP + 1-phosphatidyl-1D-myo-inositol (1-16:0, 2-16:1) → ADP + H+ + 1-phosphatidyl-1D-myo-inositol 4-phosphate (1-16:0, 2-16:1) | nucleus | 2.7.1.67 | PIK1 | -
PI 4-P 5-kinase (1-16:0, 2-16:1), nucleus | ATP + 1-phosphatidyl-1D-myo-inositol 4-phosphate (1-16:0, 2-16:1) → ADP + H+ + 1-phosphatidyl-1D-myo-inositol 4,5-bisphosphate (1-16:0, 2-16:1) | nucleus | 2.7.1.68 | MSS4 | -
PI 4,5-P2 phospholipase C (1-16:0, 2-16:1), nucleus (No1) | H2O [nucleus] + 1-phosphatidyl-1D-myo-inositol 4,5-bisphosphate (1-16:0, 2-16:1) [nucleus] + 3.2023e-07 prot_G0VE13 [cytoplasm] → 1D-myo-inositol 1,4,5-trisphosphate [nucleus] + H+ [nucleus] + diglyceride (1-16:0, 2-16:1) [nucleus] | several | - | PLC1 | -
inositol-1,4,5-triphosphate 6-kinase, nucleus (No1) | 1D-myo-inositol 1,4,5-trisphosphate [nucleus] + ATP [nucleus] + H+ [nucleus] + 7.8468e-07 prot_G0VBS8 [cytoplasm] → 1D-myo-inositol 1,4,5,6-tetrakisphosphate [nucleus] + ADP [nucleus] | several | - | ARG82 | -
inositol-1,4,5,6- tetrakisphosphate 3-kinase, nucleus (No1) | 1D-myo-inositol 1,4,5,6-tetrakisphosphate [nucleus] + ATP [nucleus] + H+ [nucleus] + 7.8468e-07 prot_G0VBS8 [cytoplasm] → ADP [nucleus] + myo-inositol 1,3,4,5,6-pentakisphosphate [nucleus] | several | - | ARG82 | -
inositol-1,3,4,5,6-pentakisphosphate 2-kinase (No1) | ATP [nucleus] + H+ [nucleus] + myo-inositol 1,3,4,5,6-pentakisphosphate [nucleus] + 0.00037844 prot_G0VGZ5 [cytoplasm] → ADP [nucleus] + myo-inositol hexakisphosphate [nucleus] | several | - | IPK1 | -
inositol-1,4,5-trisphosphate 3-kinase, nucleus (No1) | 1D-myo-inositol 1,4,5-trisphosphate [nucleus] + ATP [nucleus] + H+ [nucleus] + 7.8468e-07 prot_G0VBS8 [cytoplasm] → 1D-myo-inositol 1,3,4,5-tetrakisphosphate [nucleus] + ADP [nucleus] | several | - | ARG82 | -
inositol-1,3,4,5-triphosphate 6-kinase, nucleus (No1) | 1D-myo-inositol 1,3,4,5-tetrakisphosphate [nucleus] + ATP [nucleus] + H+ [nucleus] + 7.8468e-07 prot_G0VBS8 [cytoplasm] → ADP [nucleus] + myo-inositol 1,3,4,5,6-pentakisphosphate [nucleus] | several | - | ARG82 | -
phosphatidylinositol 4-kinase (1-16:1, 2-16:1), nucleus | ATP + 1-phosphatidyl-1D-myo-inositol (1-16:1, 2-16:1) → ADP + H+ + 1-phosphatidyl-1D-myo-inositol 4-phosphate (1-16:1, 2-16:1) | nucleus | 2.7.1.67 | PIK1 | -
PI 4-P 5-kinase (1-16:1, 2-16:1), nucleus | ATP + 1-phosphatidyl-1D-myo-inositol 4-phosphate (1-16:1, 2-16:1) → ADP + H+ + 1-phosphatidyl-1D-myo-inositol 4,5-bisphosphate (1-16:1, 2-16:1) | nucleus | 2.7.1.68 | MSS4 | -
PI 4,5-P2 phospholipase C (1-16:1, 2-16:1), nucleus (No1) | H2O [nucleus] + 1-phosphatidyl-1D-myo-inositol 4,5-bisphosphate (1-16:1, 2-16:1) [nucleus] + 3.2023e-07 prot_G0VE13 [cytoplasm] → 1D-myo-inositol 1,4,5-trisphosphate [nucleus] + H+ [nucleus] + diglyceride (1-16:1, 2-16:1) [nucleus] | several | - | PLC1 | -
phosphatidylinositol 4-kinase (1-18:0, 2-16:1), nucleus | ATP + 1-phosphatidyl-1D-myo-inositol (1-18:0, 2-16:1) → ADP + H+ + 1-phosphatidyl-1D-myo-inositol 4-phosphate (1-18:0, 2-16:1) | nucleus | 2.7.1.67 | PIK1 | -
PI 4-P 5-kinase (1-18:0, 2-16:1), nucleus | ATP + 1-phosphatidyl-1D-myo-inositol 4-phosphate (1-18:0, 2-16:1) → ADP + H+ + 1-phosphatidyl-1D-myo-inositol 4,5-bisphosphate (1-18:0, 2-16:1) | nucleus | 2.7.1.68 | MSS4 | -
PI 4,5-P2 phospholipase C (1-18:0, 2-16:1), nucleus (No1) | H2O [nucleus] + 1-phosphatidyl-1D-myo-inositol 4,5-bisphosphate (1-18:0, 2-16:1) [nucleus] + 3.2023e-07 prot_G0VE13 [cytoplasm] → 1D-myo-inositol 1,4,5-trisphosphate [nucleus] + H+ [nucleus] + diglyceride (1-18:0, 2-16:1) [nucleus] | several | - | PLC1 | -
phosphatidylinositol 4-kinase (1-18:1, 2-16:1), nucleus | ATP + 1-phosphatidyl-1D-myo-inositol (1-18:1, 2-16:1) → ADP + H+ + 1-phosphatidyl-1D-myo-inositol 4-phosphate (1-18:1, 2-16:1) | nucleus | 2.7.1.67 | PIK1 | -
PI 4-P 5-kinase (1-18:1, 2-16:1), nucleus | ATP + 1-phosphatidyl-1D-myo-inositol 4-phosphate (1-18:1, 2-16:1) → ADP + H+ + 1-phosphatidyl-1D-myo-inositol 4,5-bisphosphate (1-18:1, 2-16:1) | nucleus | 2.7.1.68 | MSS4 | -
PI 4,5-P2 phospholipase C (1-18:1, 2-16:1), nucleus (No1) | H2O [nucleus] + 1-phosphatidyl-1D-myo-inositol 4,5-bisphosphate (1-18:1, 2-16:1) [nucleus] + 3.2023e-07 prot_G0VE13 [cytoplasm] → 1D-myo-inositol 1,4,5-trisphosphate [nucleus] + H+ [nucleus] + diglyceride (1-18:1, 2-16:1) [nucleus] | several | - | PLC1 | -
phosphatidylinositol 4-kinase (1-16:0, 2-18:1), nucleus | ATP + 1-phosphatidyl-1D-myo-inositol (1-16:0, 2-18:1) → ADP + H+ + 1-phosphatidyl-1D-myo-inositol 4-phosphate (1-16:0, 2-18:1) | nucleus | 2.7.1.67 | PIK1 | -
PI 4-P 5-kinase (1-16:0, 2-18:1), nucleus | ATP + 1-phosphatidyl-1D-myo-inositol 4-phosphate (1-16:0, 2-18:1) → ADP + H+ + 1-phosphatidyl-1D-myo-inositol 4,5-bisphosphate (1-16:0, 2-18:1) | nucleus | 2.7.1.68 | MSS4 | -
PI 4,5-P2 phospholipase C (1-16:0, 2-18:1), nucleus (No1) | H2O [nucleus] + 1-phosphatidyl-1D-myo-inositol 4,5-bisphosphate (1-16:0, 2-18:1) [nucleus] + 3.2023e-07 prot_G0VE13 [cytoplasm] → 1D-myo-inositol 1,4,5-trisphosphate [nucleus] + H+ [nucleus] + diglyceride (1-16:0, 2-18:1) [nucleus] | several | - | PLC1 | -
phosphatidylinositol 4-kinase (1-16:1, 2-18:1), nucleus | ATP + 1-phosphatidyl-1D-myo-inositol (1-16:1, 2-18:1) → ADP + H+ + 1-phosphatidyl-1D-myo-inositol 4-phosphate (1-16:1, 2-18:1) | nucleus | 2.7.1.67 | PIK1 | -
PI 4-P 5-kinase (1-16:1, 2-18:1), nucleus | ATP + 1-phosphatidyl-1D-myo-inositol 4-phosphate (1-16:1, 2-18:1) → ADP + H+ + 1-phosphatidyl-1D-myo-inositol 4,5-bisphosphate (1-16:1, 2-18:1) | nucleus | 2.7.1.68 | MSS4 | -
PI 4,5-P2 phospholipase C (1-16:1, 2-18:1), nucleus (No1) | H2O [nucleus] + 1-phosphatidyl-1D-myo-inositol 4,5-bisphosphate (1-16:1, 2-18:1) [nucleus] + 3.2023e-07 prot_G0VE13 [cytoplasm] → 1D-myo-inositol 1,4,5-trisphosphate [nucleus] + H+ [nucleus] + diglyceride (1-16:1, 2-18:1) [nucleus] | several | - | PLC1 | -
phosphatidylinositol 4-kinase (1-18:0, 2-18:1), nucleus | ATP + 1-phosphatidyl-1D-myo-inositol (1-18:0, 2-18:1) → ADP + H+ + 1-phosphatidyl-1D-myo-inositol 4-phosphate (1-18:0, 2-18:1) | nucleus | 2.7.1.67 | PIK1 | -
PI 4-P 5-kinase (1-18:0, 2-18:1), nucleus | ATP + 1-phosphatidyl-1D-myo-inositol 4-phosphate (1-18:0, 2-18:1) → ADP + H+ + 1-phosphatidyl-1D-myo-inositol 4,5-bisphosphate (1-18:0, 2-18:1) | nucleus | 2.7.1.68 | MSS4 | -
PI 4,5-P2 phospholipase C (1-18:0, 2-18:1), nucleus (No1) | H2O [nucleus] + 1-phosphatidyl-1D-myo-inositol 4,5-bisphosphate (1-18:0, 2-18:1) [nucleus] + 3.2023e-07 prot_G0VE13 [cytoplasm] → 1D-myo-inositol 1,4,5-trisphosphate [nucleus] + H+ [nucleus] + diglyceride (1-18:0, 2-18:1) [nucleus] | several | - | PLC1 | -
phosphatidylinositol 4-kinase (1-18:1, 2-18:1), nucleus | ATP + 1-phosphatidyl-1D-myo-inositol (1-18:1, 2-18:1) → ADP + H+ + 1-phosphatidyl-1D-myo-inositol 4-phosphate (1-18:1, 2-18:1) | nucleus | 2.7.1.67 | PIK1 | -
PI 4-P 5-kinase (1-18:1, 2-18:1), nucleus | ATP + 1-phosphatidyl-1D-myo-inositol 4-phosphate (1-18:1, 2-18:1) → ADP + H+ + 1-phosphatidyl-1D-myo-inositol 4,5-bisphosphate (1-18:1, 2-18:1) | nucleus | 2.7.1.68 | MSS4 | -
PI 4,5-P2 phospholipase C (1-18:1, 2-18:1), nucleus (No1) | H2O [nucleus] + 1-phosphatidyl-1D-myo-inositol 4,5-bisphosphate (1-18:1, 2-18:1) [nucleus] + 3.2023e-07 prot_G0VE13 [cytoplasm] → 1D-myo-inositol 1,4,5-trisphosphate [nucleus] + H+ [nucleus] + diglyceride (1-18:1, 2-18:1) [nucleus] | several | - | PLC1 | -
PI 3-P 5-kinase (1-16:0, 2-16:1), vacuolar membrane | ATP + 1-phosphatidyl-1D-myo-inositol 3-phosphate (1-16:0, 2-16:1) → H+ + ADP + 1-phosphatidyl-1D-myo-inositol 3,5-bisphosphate (1-16:0, 2-16:1) | vacuolar membrane | 2.7.1.150 | FAB1 | -
PI 3-P 5-kinase (1-16:1, 2-16:1), vacuolar membrane | ATP + 1-phosphatidyl-1D-myo-inositol 3-phosphate (1-16:1, 2-16:1) → H+ + ADP + 1-phosphatidyl-1D-myo-inositol 3,5-bisphosphate (1-16:1, 2-16:1) | vacuolar membrane | 2.7.1.150 | FAB1 | -
PI 3-P 5-kinase (1-18:0, 2-16:1), vacuolar membrane | ATP + 1-phosphatidyl-1D-myo-inositol 3-phosphate (1-18:0, 2-16:1) → H+ + ADP + 1-phosphatidyl-1D-myo-inositol 3,5-bisphosphate (1-18:0, 2-16:1) | vacuolar membrane | 2.7.1.150 | FAB1 | -
PI 3-P 5-kinase (1-18:1, 2-16:1), vacuolar membrane | ATP + 1-phosphatidyl-1D-myo-inositol 3-phosphate (1-18:1, 2-16:1) → H+ + ADP + 1-phosphatidyl-1D-myo-inositol 3,5-bisphosphate (1-18:1, 2-16:1) | vacuolar membrane | 2.7.1.150 | FAB1 | -
PI 3-P 5-kinase (1-16:0, 2-18:1), vacuolar membrane | ATP + 1-phosphatidyl-1D-myo-inositol 3-phosphate (1-16:0, 2-18:1) → H+ + ADP + 1-phosphatidyl-1D-myo-inositol 3,5-bisphosphate (1-16:0, 2-18:1) | vacuolar membrane | 2.7.1.150 | FAB1 | -
PI 3-P 5-kinase (1-16:1, 2-18:1), vacuolar membrane | ATP + 1-phosphatidyl-1D-myo-inositol 3-phosphate (1-16:1, 2-18:1) → H+ + ADP + 1-phosphatidyl-1D-myo-inositol 3,5-bisphosphate (1-16:1, 2-18:1) | vacuolar membrane | 2.7.1.150 | FAB1 | -
PI 3-P 5-kinase (1-18:0, 2-18:1), vacuolar membrane | ATP + 1-phosphatidyl-1D-myo-inositol 3-phosphate (1-18:0, 2-18:1) → H+ + ADP + 1-phosphatidyl-1D-myo-inositol 3,5-bisphosphate (1-18:0, 2-18:1) | vacuolar membrane | 2.7.1.150 | FAB1 | -
PI 3-P 5-kinase (1-18:1, 2-18:1), vacuolar membrane | ATP + 1-phosphatidyl-1D-myo-inositol 3-phosphate (1-18:1, 2-18:1) → H+ + ADP + 1-phosphatidyl-1D-myo-inositol 3,5-bisphosphate (1-18:1, 2-18:1) | vacuolar membrane | 2.7.1.150 | FAB1 | -
PI 3-P phosphatase (1-16:0, 2-16:1), ER membrane | H2O + 1-phosphatidyl-1D-myo-inositol 3-phosphate (1-16:0, 2-16:1) → phosphate + 1-phosphatidyl-1D-myo-inositol (1-16:0, 2-16:1) | endoplasmic reticulum membrane | 3.1.3.- | SAC1 | -
PI 3-P phosphatase (1-16:1, 2-16:1), ER membrane | H2O + 1-phosphatidyl-1D-myo-inositol 3-phosphate (1-16:1, 2-16:1) → phosphate + 1-phosphatidyl-1D-myo-inositol (1-16:1, 2-16:1) | endoplasmic reticulum membrane | 3.1.3.- | SAC1 | -
PI 3-P phosphatase (1-18:0, 2-16:1), ER membrane | H2O + 1-phosphatidyl-1D-myo-inositol 3-phosphate (1-18:0, 2-16:1) → phosphate + 1-phosphatidyl-1D-myo-inositol (1-18:0, 2-16:1) | endoplasmic reticulum membrane | 3.1.3.- | SAC1 | -
PI 3-P phosphatase (1-18:1, 2-16:1), ER membrane | H2O + 1-phosphatidyl-1D-myo-inositol 3-phosphate (1-18:1, 2-16:1) → phosphate + 1-phosphatidyl-1D-myo-inositol (1-18:1, 2-16:1) | endoplasmic reticulum membrane | 3.1.3.- | SAC1 | -
PI 3-P phosphatase (1-16:0, 2-18:1), ER membrane | H2O + 1-phosphatidyl-1D-myo-inositol 3-phosphate (1-16:0, 2-18:1) → phosphate + 1-phosphatidyl-1D-myo-inositol (1-16:0, 2-18:1) | endoplasmic reticulum membrane | 3.1.3.- | SAC1 | -
PI 3-P phosphatase (1-16:1, 2-18:1), ER membrane | H2O + 1-phosphatidyl-1D-myo-inositol 3-phosphate (1-16:1, 2-18:1) → phosphate + 1-phosphatidyl-1D-myo-inositol (1-16:1, 2-18:1) | endoplasmic reticulum membrane | 3.1.3.- | SAC1 | -
PI 3-P phosphatase (1-18:0, 2-18:1), ER membrane | H2O + 1-phosphatidyl-1D-myo-inositol 3-phosphate (1-18:0, 2-18:1) → phosphate + 1-phosphatidyl-1D-myo-inositol (1-18:0, 2-18:1) | endoplasmic reticulum membrane | 3.1.3.- | SAC1 | -
PI 3-P phosphatase (1-18:1, 2-18:1), ER membrane | H2O + 1-phosphatidyl-1D-myo-inositol 3-phosphate (1-18:1, 2-18:1) → phosphate + 1-phosphatidyl-1D-myo-inositol (1-18:1, 2-18:1) | endoplasmic reticulum membrane | 3.1.3.- | SAC1 | -
PI 3-P phosphatase (1-16:0, 2-16:1), Golgi membrane | H2O + 1-phosphatidyl-1D-myo-inositol 3-phosphate (1-16:0, 2-16:1) → phosphate + 1-phosphatidyl-1D-myo-inositol (1-16:0, 2-16:1) | Golgi membrane | 3.1.3.- | SAC1 | -
phosphatidylinositol 4-kinase (1-16:0, 2-16:1), Golgi membrane | 1-phosphatidyl-1D-myo-inositol (1-16:0, 2-16:1) + ATP → H+ + ADP + 1-phosphatidyl-1D-myo-inositol 4-phosphate (1-16:0, 2-16:1) | Golgi membrane | 2.7.1.67 | FRQ1 and PIK1 | -
PI 4-P phosphatase (1-16:0, 2-16:1), Golgi membrane | H2O + 1-phosphatidyl-1D-myo-inositol 4-phosphate (1-16:0, 2-16:1) → phosphate + 1-phosphatidyl-1D-myo-inositol (1-16:0, 2-16:1) | Golgi membrane | 3.1.3.- | SAC1 | -
PI 3-P phosphatase (1-16:1, 2-16:1), Golgi membrane | H2O + 1-phosphatidyl-1D-myo-inositol 3-phosphate (1-16:1, 2-16:1) → phosphate + 1-phosphatidyl-1D-myo-inositol (1-16:1, 2-16:1) | Golgi membrane | 3.1.3.- | SAC1 | -
phosphatidylinositol 4-kinase (1-16:1, 2-16:1), Golgi membrane | ATP + 1-phosphatidyl-1D-myo-inositol (1-16:1, 2-16:1) → H+ + ADP + 1-phosphatidyl-1D-myo-inositol 4-phosphate (1-16:1, 2-16:1) | Golgi membrane | 2.7.1.67 | FRQ1 and PIK1 | -
PI 4-P phosphatase (1-16:1, 2-16:1), Golgi membrane | H2O + 1-phosphatidyl-1D-myo-inositol 4-phosphate (1-16:1, 2-16:1) → phosphate + 1-phosphatidyl-1D-myo-inositol (1-16:1, 2-16:1) | Golgi membrane | 3.1.3.- | SAC1 | -
PI 3-P phosphatase (1-18:0, 2-16:1), Golgi membrane | H2O + 1-phosphatidyl-1D-myo-inositol 3-phosphate (1-18:0, 2-16:1) → phosphate + 1-phosphatidyl-1D-myo-inositol (1-18:0, 2-16:1) | Golgi membrane | 3.1.3.- | SAC1 | -
phosphatidylinositol 4-kinase (1-18:0, 2-16:1), Golgi membrane | ATP + 1-phosphatidyl-1D-myo-inositol (1-18:0, 2-16:1) → H+ + ADP + 1-phosphatidyl-1D-myo-inositol 4-phosphate (1-18:0, 2-16:1) | Golgi membrane | 2.7.1.67 | FRQ1 and PIK1 | -
PI 4-P phosphatase (1-18:0, 2-16:1), Golgi membrane | H2O + 1-phosphatidyl-1D-myo-inositol 4-phosphate (1-18:0, 2-16:1) → phosphate + 1-phosphatidyl-1D-myo-inositol (1-18:0, 2-16:1) | Golgi membrane | 3.1.3.- | SAC1 | -
PI 3-P phosphatase (1-18:1, 2-16:1), Golgi membrane | H2O + 1-phosphatidyl-1D-myo-inositol 3-phosphate (1-18:1, 2-16:1) → phosphate + 1-phosphatidyl-1D-myo-inositol (1-18:1, 2-16:1) | Golgi membrane | 3.1.3.- | SAC1 | -
phosphatidylinositol 4-kinase (1-18:1, 2-16:1), Golgi membrane | ATP + 1-phosphatidyl-1D-myo-inositol (1-18:1, 2-16:1) → H+ + ADP + 1-phosphatidyl-1D-myo-inositol 4-phosphate (1-18:1, 2-16:1) | Golgi membrane | 2.7.1.67 | FRQ1 and PIK1 | -
PI 4-P phosphatase (1-18:1, 2-16:1), Golgi membrane | H2O + 1-phosphatidyl-1D-myo-inositol 4-phosphate (1-18:1, 2-16:1) → phosphate + 1-phosphatidyl-1D-myo-inositol (1-18:1, 2-16:1) | Golgi membrane | 3.1.3.- | SAC1 | -
PI 3-P phosphatase (1-16:0, 2-18:1), Golgi membrane | H2O + 1-phosphatidyl-1D-myo-inositol 3-phosphate (1-16:0, 2-18:1) → phosphate + 1-phosphatidyl-1D-myo-inositol (1-16:0, 2-18:1) | Golgi membrane | 3.1.3.- | SAC1 | -
phosphatidylinositol 4-kinase (1-16:0, 2-18:1), Golgi membrane | ATP + 1-phosphatidyl-1D-myo-inositol (1-16:0, 2-18:1) → H+ + ADP + 1-phosphatidyl-1D-myo-inositol 4-phosphate (1-16:0, 2-18:1) | Golgi membrane | 2.7.1.67 | FRQ1 and PIK1 | -
PI 4-P phosphatase (1-16:0, 2-18:1), Golgi membrane | H2O + 1-phosphatidyl-1D-myo-inositol 4-phosphate (1-16:0, 2-18:1) → phosphate + 1-phosphatidyl-1D-myo-inositol (1-16:0, 2-18:1) | Golgi membrane | 3.1.3.- | SAC1 | -
PI 3-P phosphatase (1-16:1, 2-18:1), Golgi membrane | H2O + 1-phosphatidyl-1D-myo-inositol 3-phosphate (1-16:1, 2-18:1) → phosphate + 1-phosphatidyl-1D-myo-inositol (1-16:1, 2-18:1) | Golgi membrane | 3.1.3.- | SAC1 | -
phosphatidylinositol 4-kinase (1-16:1, 2-18:1), Golgi membrane | ATP + 1-phosphatidyl-1D-myo-inositol (1-16:1, 2-18:1) → H+ + ADP + 1-phosphatidyl-1D-myo-inositol 4-phosphate (1-16:1, 2-18:1) | Golgi membrane | 2.7.1.67 | FRQ1 and PIK1 | -
PI 4-P phosphatase (1-16:1, 2-18:1), Golgi membrane | H2O + 1-phosphatidyl-1D-myo-inositol 4-phosphate (1-16:1, 2-18:1) → phosphate + 1-phosphatidyl-1D-myo-inositol (1-16:1, 2-18:1) | Golgi membrane | 3.1.3.- | SAC1 | -
PI 3-P phosphatase (1-18:0, 2-18:1), Golgi membrane | H2O + 1-phosphatidyl-1D-myo-inositol 3-phosphate (1-18:0, 2-18:1) → phosphate + 1-phosphatidyl-1D-myo-inositol (1-18:0, 2-18:1) | Golgi membrane | 3.1.3.- | SAC1 | -
phosphatidylinositol 4-kinase (1-18:0, 2-18:1), Golgi membrane | ATP + 1-phosphatidyl-1D-myo-inositol (1-18:0, 2-18:1) → H+ + ADP + 1-phosphatidyl-1D-myo-inositol 4-phosphate (1-18:0, 2-18:1) | Golgi membrane | 2.7.1.67 | FRQ1 and PIK1 | -
PI 4-P phosphatase (1-18:0, 2-18:1), Golgi membrane | H2O + 1-phosphatidyl-1D-myo-inositol 4-phosphate (1-18:0, 2-18:1) → phosphate + 1-phosphatidyl-1D-myo-inositol (1-18:0, 2-18:1) | Golgi membrane | 3.1.3.- | SAC1 | -
PI 3-P phosphatase (1-18:1, 2-18:1), Golgi membrane | H2O + 1-phosphatidyl-1D-myo-inositol 3-phosphate (1-18:1, 2-18:1) → phosphate + 1-phosphatidyl-1D-myo-inositol (1-18:1, 2-18:1) | Golgi membrane | 3.1.3.- | SAC1 | -
phosphatidylinositol 4-kinase (1-18:1, 2-18:1), Golgi membrane | ATP + 1-phosphatidyl-1D-myo-inositol (1-18:1, 2-18:1) → H+ + ADP + 1-phosphatidyl-1D-myo-inositol 4-phosphate (1-18:1, 2-18:1) | Golgi membrane | 2.7.1.67 | FRQ1 and PIK1 | -
PI 4-P phosphatase (1-18:1, 2-18:1), Golgi membrane | H2O + 1-phosphatidyl-1D-myo-inositol 4-phosphate (1-18:1, 2-18:1) → phosphate + 1-phosphatidyl-1D-myo-inositol (1-18:1, 2-18:1) | Golgi membrane | 3.1.3.- | SAC1 | -
PI 4-P phosphatase (1-16:0, 2-16:1), ER membrane | H2O + 1-phosphatidyl-1D-myo-inositol 4-phosphate (1-16:0, 2-16:1) → phosphate + 1-phosphatidyl-1D-myo-inositol (1-16:0, 2-16:1) | endoplasmic reticulum membrane | 3.1.3.- | SAC1 | -
PI 4-P phosphatase (1-16:1, 2-16:1), ER membrane | H2O + 1-phosphatidyl-1D-myo-inositol 4-phosphate (1-16:1, 2-16:1) → phosphate + 1-phosphatidyl-1D-myo-inositol (1-16:1, 2-16:1) | endoplasmic reticulum membrane | 3.1.3.- | SAC1 | -
PI 4-P phosphatase (1-18:0, 2-16:1), ER membrane | H2O + 1-phosphatidyl-1D-myo-inositol 4-phosphate (1-18:0, 2-16:1) → phosphate + 1-phosphatidyl-1D-myo-inositol (1-18:0, 2-16:1) | endoplasmic reticulum membrane | 3.1.3.- | SAC1 | -
PI 4-P phosphatase (1-18:1, 2-16:1), ER membrane | H2O + 1-phosphatidyl-1D-myo-inositol 4-phosphate (1-18:1, 2-16:1) → phosphate + 1-phosphatidyl-1D-myo-inositol (1-18:1, 2-16:1) | endoplasmic reticulum membrane | 3.1.3.- | SAC1 | -
PI 4-P phosphatase (1-16:0, 2-18:1), ER membrane | H2O + 1-phosphatidyl-1D-myo-inositol 4-phosphate (1-16:0, 2-18:1) → phosphate + 1-phosphatidyl-1D-myo-inositol (1-16:0, 2-18:1) | endoplasmic reticulum membrane | 3.1.3.- | SAC1 | -
PI 4-P phosphatase (1-16:1, 2-18:1), ER membrane | H2O + 1-phosphatidyl-1D-myo-inositol 4-phosphate (1-16:1, 2-18:1) → phosphate + 1-phosphatidyl-1D-myo-inositol (1-16:1, 2-18:1) | endoplasmic reticulum membrane | 3.1.3.- | SAC1 | -
PI 4-P phosphatase (1-18:0, 2-18:1), ER membrane | H2O + 1-phosphatidyl-1D-myo-inositol 4-phosphate (1-18:0, 2-18:1) → phosphate + 1-phosphatidyl-1D-myo-inositol (1-18:0, 2-18:1) | endoplasmic reticulum membrane | 3.1.3.- | SAC1 | -
PI 4-P phosphatase (1-18:1, 2-18:1), ER membrane | H2O + 1-phosphatidyl-1D-myo-inositol 4-phosphate (1-18:1, 2-18:1) → phosphate + 1-phosphatidyl-1D-myo-inositol (1-18:1, 2-18:1) | endoplasmic reticulum membrane | 3.1.3.- | SAC1 | -
PI 3,5-P2 phosphatase (1-16:0, 2-16:1), cell envelope | H2O + 1-phosphatidyl-1D-myo-inositol 3,5-bisphosphate (1-16:0, 2-16:1) → 1-phosphatidyl-1D-myo-inositol 3-phosphate (1-16:0, 2-16:1) + phosphate | cell envelope | 3.1.3.-, 3.1.3.36 | NCAS0G02600 or INP53 | -
PI 3-P phosphatase (1-16:0, 2-16:1), cell envelope | H2O + 1-phosphatidyl-1D-myo-inositol 3-phosphate (1-16:0, 2-16:1) → 1-phosphatidyl-1D-myo-inositol (1-16:0, 2-16:1) + phosphate | cell envelope | 3.1.3.-, 3.1.3.36 | NCAS0G02600 or INP53 | -
phosphatidylinositol 4-kinase (1-16:0, 2-16:1), cell envelope | ATP + 1-phosphatidyl-1D-myo-inositol (1-16:0, 2-16:1) → H+ + ADP + 1-phosphatidyl-1D-myo-inositol 4-phosphate (1-16:0, 2-16:1) | cell envelope | 2.7.1.67 | LSB6 or STT4 | -
PI 4-P 5-kinase (1-16:0, 2-16:1), cell envelope | ATP + 1-phosphatidyl-1D-myo-inositol 4-phosphate (1-16:0, 2-16:1) → H+ + ADP + 1-phosphatidyl-1D-myo-inositol 4,5-bisphosphate (1-16:0, 2-16:1) | cell envelope | 2.7.1.68 | MSS4 | -
PI 4,5-P2 phosphatase (1-16:0, 2-16:1), cell envelope | 1-phosphatidyl-1D-myo-inositol 4,5-bisphosphate (1-16:0, 2-16:1) + H2O → 1-phosphatidyl-1D-myo-inositol 4-phosphate (1-16:0, 2-16:1) + phosphate | cell envelope | 3.1.3.-, 3.1.3.36 | INP51 or NCAS0G02600 or INP53 | -
PI 4-P phosphatase (1-16:0, 2-16:1), cell envelope | 1-phosphatidyl-1D-myo-inositol 4-phosphate (1-16:0, 2-16:1) + H2O → 1-phosphatidyl-1D-myo-inositol (1-16:0, 2-16:1) + phosphate | cell envelope | 3.1.3.-, 3.1.3.36 | NCAS0G02600 or INP53 | -
PI 3,5-P2 phosphatase (1-16:1, 2-16:1), cell envelope | H2O + 1-phosphatidyl-1D-myo-inositol 3,5-bisphosphate (1-16:1, 2-16:1) → phosphate + 1-phosphatidyl-1D-myo-inositol 3-phosphate (1-16:1, 2-16:1) | cell envelope | 3.1.3.-, 3.1.3.36 | NCAS0G02600 or INP53 | -
PI 3-P phosphatase (1-16:1, 2-16:1), cell envelope | H2O + 1-phosphatidyl-1D-myo-inositol 3-phosphate (1-16:1, 2-16:1) → 1-phosphatidyl-1D-myo-inositol (1-16:1, 2-16:1) + phosphate | cell envelope | 3.1.3.-, 3.1.3.36 | NCAS0G02600 or INP53 | -
phosphatidylinositol 4-kinase (1-16:1, 2-16:1), cell envelope | ATP + 1-phosphatidyl-1D-myo-inositol (1-16:1, 2-16:1) → H+ + ADP + 1-phosphatidyl-1D-myo-inositol 4-phosphate (1-16:1, 2-16:1) | cell envelope | 2.7.1.67 | LSB6 or STT4 | -
PI 4-P 5-kinase (1-16:1, 2-16:1), cell envelope | ATP + 1-phosphatidyl-1D-myo-inositol 4-phosphate (1-16:1, 2-16:1) → H+ + ADP + 1-phosphatidyl-1D-myo-inositol 4,5-bisphosphate (1-16:1, 2-16:1) | cell envelope | 2.7.1.68 | MSS4 | -
PI 4,5-P2 phosphatase (1-16:1, 2-16:1), cell envelope | 1-phosphatidyl-1D-myo-inositol 4,5-bisphosphate (1-16:1, 2-16:1) + H2O → 1-phosphatidyl-1D-myo-inositol 4-phosphate (1-16:1, 2-16:1) + phosphate | cell envelope | 3.1.3.-, 3.1.3.36 | INP51 or NCAS0G02600 or INP53 | -
PI 4-P phosphatase (1-16:1, 2-16:1), cell envelope | 1-phosphatidyl-1D-myo-inositol 4-phosphate (1-16:1, 2-16:1) + H2O → 1-phosphatidyl-1D-myo-inositol (1-16:1, 2-16:1) + phosphate | cell envelope | 3.1.3.-, 3.1.3.36 | NCAS0G02600 or INP53 | -
PI 3,5-P2 phosphatase (1-18:0, 2-16:1), cell envelope | H2O + 1-phosphatidyl-1D-myo-inositol 3,5-bisphosphate (1-18:0, 2-16:1) → phosphate + 1-phosphatidyl-1D-myo-inositol 3-phosphate (1-18:0, 2-16:1) | cell envelope | 3.1.3.-, 3.1.3.36 | NCAS0G02600 or INP53 | -
PI 3-P phosphatase (1-18:0, 2-16:1), cell envelope | H2O + 1-phosphatidyl-1D-myo-inositol 3-phosphate (1-18:0, 2-16:1) → 1-phosphatidyl-1D-myo-inositol (1-18:0, 2-16:1) + phosphate | cell envelope | 3.1.3.-, 3.1.3.36 | NCAS0G02600 or INP53 | -
phosphatidylinositol 4-kinase (1-18:0, 2-16:1), cell envelope | ATP + 1-phosphatidyl-1D-myo-inositol (1-18:0, 2-16:1) → H+ + ADP + 1-phosphatidyl-1D-myo-inositol 4-phosphate (1-18:0, 2-16:1) | cell envelope | 2.7.1.67 | LSB6 or STT4 | -
PI 4-P 5-kinase (1-18:0, 2-16:1), cell envelope | ATP + 1-phosphatidyl-1D-myo-inositol 4-phosphate (1-18:0, 2-16:1) → H+ + ADP + 1-phosphatidyl-1D-myo-inositol 4,5-bisphosphate (1-18:0, 2-16:1) | cell envelope | 2.7.1.68 | MSS4 | -
PI 4,5-P2 phosphatase (1-18:0, 2-16:1), cell envelope | 1-phosphatidyl-1D-myo-inositol 4,5-bisphosphate (1-18:0, 2-16:1) + H2O → 1-phosphatidyl-1D-myo-inositol 4-phosphate (1-18:0, 2-16:1) + phosphate | cell envelope | 3.1.3.-, 3.1.3.36 | INP51 or NCAS0G02600 or INP53 | -
PI 4-P phosphatase (1-18:0, 2-16:1), cell envelope | 1-phosphatidyl-1D-myo-inositol 4-phosphate (1-18:0, 2-16:1) + H2O → 1-phosphatidyl-1D-myo-inositol (1-18:0, 2-16:1) + phosphate | cell envelope | 3.1.3.-, 3.1.3.36 | NCAS0G02600 or INP53 | -
PI 3,5-P2 phosphatase (1-18:1, 2-16:1), cell envelope | H2O + 1-phosphatidyl-1D-myo-inositol 3,5-bisphosphate (1-18:1, 2-16:1) → phosphate + 1-phosphatidyl-1D-myo-inositol 3-phosphate (1-18:1, 2-16:1) | cell envelope | 3.1.3.-, 3.1.3.36 | NCAS0G02600 or INP53 | -
PI 3-P phosphatase (1-18:1, 2-16:1), cell envelope | H2O + 1-phosphatidyl-1D-myo-inositol 3-phosphate (1-18:1, 2-16:1) → 1-phosphatidyl-1D-myo-inositol (1-18:1, 2-16:1) + phosphate | cell envelope | 3.1.3.-, 3.1.3.36 | NCAS0G02600 or INP53 | -
phosphatidylinositol 4-kinase (1-18:1, 2-16:1), cell envelope | ATP + 1-phosphatidyl-1D-myo-inositol (1-18:1, 2-16:1) → H+ + ADP + 1-phosphatidyl-1D-myo-inositol 4-phosphate (1-18:1, 2-16:1) | cell envelope | 2.7.1.67 | LSB6 or STT4 | -
PI 4-P 5-kinase (1-18:1, 2-16:1), cell envelope | ATP + 1-phosphatidyl-1D-myo-inositol 4-phosphate (1-18:1, 2-16:1) → H+ + ADP + 1-phosphatidyl-1D-myo-inositol 4,5-bisphosphate (1-18:1, 2-16:1) | cell envelope | 2.7.1.68 | MSS4 | -
PI 4,5-P2 phosphatase (1-18:1, 2-16:1), cell envelope | 1-phosphatidyl-1D-myo-inositol 4,5-bisphosphate (1-18:1, 2-16:1) + H2O → 1-phosphatidyl-1D-myo-inositol 4-phosphate (1-18:1, 2-16:1) + phosphate | cell envelope | 3.1.3.-, 3.1.3.36 | INP51 or NCAS0G02600 or INP53 | -
PI 4-P phosphatase (1-18:1, 2-16:1), cell envelope | 1-phosphatidyl-1D-myo-inositol 4-phosphate (1-18:1, 2-16:1) + H2O → 1-phosphatidyl-1D-myo-inositol (1-18:1, 2-16:1) + phosphate | cell envelope | 3.1.3.-, 3.1.3.36 | NCAS0G02600 or INP53 | -
PI 3,5-P2 phosphatase (1-16:0, 2-18:1), cell envelope | H2O + 1-phosphatidyl-1D-myo-inositol 3,5-bisphosphate (1-16:0, 2-18:1) → phosphate + 1-phosphatidyl-1D-myo-inositol 3-phosphate (1-16:0, 2-18:1) | cell envelope | 3.1.3.-, 3.1.3.36 | NCAS0G02600 or INP53 | -
PI 3-P phosphatase (1-16:0, 2-18:1), cell envelope | H2O + 1-phosphatidyl-1D-myo-inositol 3-phosphate (1-16:0, 2-18:1) → 1-phosphatidyl-1D-myo-inositol (1-16:0, 2-18:1) + phosphate | cell envelope | 3.1.3.-, 3.1.3.36 | NCAS0G02600 or INP53 | -
phosphatidylinositol 4-kinase (1-16:0, 2-18:1), cell envelope | ATP + 1-phosphatidyl-1D-myo-inositol (1-16:0, 2-18:1) → H+ + ADP + 1-phosphatidyl-1D-myo-inositol 4-phosphate (1-16:0, 2-18:1) | cell envelope | 2.7.1.67 | LSB6 or STT4 | -
PI 4-P 5-kinase (1-16:0, 2-18:1), cell envelope | ATP + 1-phosphatidyl-1D-myo-inositol 4-phosphate (1-16:0, 2-18:1) → H+ + ADP + 1-phosphatidyl-1D-myo-inositol 4,5-bisphosphate (1-16:0, 2-18:1) | cell envelope | 2.7.1.68 | MSS4 | -
PI 4,5-P2 phosphatase (1-16:0, 2-18:1), cell envelope | 1-phosphatidyl-1D-myo-inositol 4,5-bisphosphate (1-16:0, 2-18:1) + H2O → 1-phosphatidyl-1D-myo-inositol 4-phosphate (1-16:0, 2-18:1) + phosphate | cell envelope | 3.1.3.-, 3.1.3.36 | INP51 or NCAS0G02600 or INP53 | -
PI 4-P phosphatase (1-16:0, 2-18:1), cell envelope | 1-phosphatidyl-1D-myo-inositol 4-phosphate (1-16:0, 2-18:1) + H2O → 1-phosphatidyl-1D-myo-inositol (1-16:0, 2-18:1) + phosphate | cell envelope | 3.1.3.-, 3.1.3.36 | NCAS0G02600 or INP53 | -
PI 3,5-P2 phosphatase (1-16:1, 2-18:1), cell envelope | H2O + 1-phosphatidyl-1D-myo-inositol 3,5-bisphosphate (1-16:1, 2-18:1) → phosphate + 1-phosphatidyl-1D-myo-inositol 3-phosphate (1-16:1, 2-18:1) | cell envelope | 3.1.3.-, 3.1.3.36 | NCAS0G02600 or INP53 | -
PI 3-P phosphatase (1-16:1, 2-18:1), cell envelope | H2O + 1-phosphatidyl-1D-myo-inositol 3-phosphate (1-16:1, 2-18:1) → 1-phosphatidyl-1D-myo-inositol (1-16:1, 2-18:1) + phosphate | cell envelope | 3.1.3.-, 3.1.3.36 | NCAS0G02600 or INP53 | -
phosphatidylinositol 4-kinase (1-16:1, 2-18:1), cell envelope | ATP + 1-phosphatidyl-1D-myo-inositol (1-16:1, 2-18:1) → H+ + ADP + 1-phosphatidyl-1D-myo-inositol 4-phosphate (1-16:1, 2-18:1) | cell envelope | 2.7.1.67 | LSB6 or STT4 | -
PI 4-P 5-kinase (1-16:1, 2-18:1), cell envelope | ATP + 1-phosphatidyl-1D-myo-inositol 4-phosphate (1-16:1, 2-18:1) → H+ + ADP + 1-phosphatidyl-1D-myo-inositol 4,5-bisphosphate (1-16:1, 2-18:1) | cell envelope | 2.7.1.68 | MSS4 | -

Subsystem: Phosphatidylinositol signaling system